Folate metabolism in Acetatifactor muris GP69
Subsystem of AGORA2 Acetatifactor muris GP69, a genome-scale metabolic model of Acetatifactor muris GP69, version 2.01. It holds 18 reactions and 11 genes.

1. Meso-diaminopimelate D-dehydrogenase, EC 1.4.1.16
   meso-2,6-Diaminoheptanedioate + Water + Nicotinamide adenine dinucleotide phosphate ⇌ proton + L-2-Amino-6-oxopimelate + Nicotinamide adenine dinucleotide phosphate - reduced + Ammonium  (cytosol)
   Genes: BN2512_RS25920
   MetaNetX MNXR93769

2. dihydropteroate synthase, EC 2.5.1.15
   2-Amino-4-hydroxy-6-hydroxymethyl-7,8-dihydropteridine + 4-Aminobenzoate → Dihydropteroate + Water  (cytosol)
   Genes: BN2512_RS10295
   MetaNetX MNXR1587

3. dihydrofolate synthase, EC 6.3.2.12
   ATP + Dihydropteroate + L-glutamate → ADP + 7,8-Dihydrofolate + proton + hydrogenphosphate  (cytosol)
   Genes: (BN2512_RS10285 or BN2512_RS11480) and (BN2512_RS11480 or BN2512_RS10285)
   MetaNetX MNXR32670

4. dihydrofolate reductase, EC 1.5.1.3
   7,8-Dihydrofolate + Nicotinamide adenine dinucleotide phosphate ⇌ Folate + Nicotinamide adenine dinucleotide phosphate - reduced  (cytosol)
   Genes: BN2512_RS03095
   MetaNetX MNXR2269

5. Dihydrofolate Reductase, EC 1.5.1.3
   7,8-Dihydrofolate + proton + Nicotinamide adenine dinucleotide phosphate - reduced ⇌ Nicotinamide adenine dinucleotide phosphate + 5,6,7,8-Tetrahydrofolate  (cytosol)
   Genes: BN2512_RS03095
   Rhea 15012; KEGG R00939; MetaNetX MNXR97401

6. TetrahydrofolateL-glutamate gamma-ligase (ADP-forming), EC 6.3.2.17
   ATP + L-glutamate + 5,6,7,8-Tetrahydrofolate → ADP + proton + hydrogenphosphate + Tetrahydrofolyl-[Glu](2)  (cytosol)
   Genes: (BN2512_RS11480 or BN2512_RS10285) and (BN2512_RS10285 or BN2512_RS11480)
   MetaNetX MNXR82872

7. Formate-Tetrahydrofolate Ligase, EC 6.3.2.17
   ATP + Formate + 5,6,7,8-Tetrahydrofolate → 10-Formyltetrahydrofolate + ADP + hydrogenphosphate  (cytosol)
   Genes: BN2512_RS11685
   MetaNetX MNXR2319

8. Folylpolyglutamate Synthetase (10Fthf), EC 6.3.2.17
   10-Formyltetrahydrofolate + ATP + 4 L-glutamate → 10-formyltetrahydrofolate-[Glu](5) + ADP + 3 Water + proton + hydrogenphosphate  (cytosol)
   Genes: (BN2512_RS11480 or BN2512_RS10285) and (BN2512_RS11480 or BN2512_RS10285)
   MetaNetX MNXR81305

9. Methenyltetrahydrofolate Cyclohydrolase, EC 3.5.4.9
   Water + 5,10-Methenyltetrahydrofolate ⇌ 10-Formyltetrahydrofolate + proton  (cytosol)
   Genes: BN2512_RS11685 or (BN2512_RS15750 and BN2512_RS15750)
   Rhea 23703; KEGG R01655; MetaNetX MNXR101748

10. 5-Formethyltetrahydrofolate Cyclo-Ligase, EC 6.3.3.2
   5-formyltetrahydrofolate(2-) + ATP → ADP + 5,10-Methenyltetrahydrofolate + hydrogenphosphate  (cytosol)
   Genes: BN2512_RS17160
   Rhea 10491; KEGG R02301; MetaNetX MNXR99668

11. Methylenetetrahydrofolate Dehydrogenase (NADP), EC 1.5.1.5
   5,10-Methylenetetrahydrofolate + Nicotinamide adenine dinucleotide phosphate ⇌ 5,10-Methenyltetrahydrofolate + Nicotinamide adenine dinucleotide phosphate - reduced  (cytosol)
   Genes: BN2512_RS15750 and BN2512_RS15750
   Rhea 22815; KEGG R01220; MetaNetX MNXR101749

12. 2-amino-4-hydroxy-6-hydroxymethyldihydropteridine diphosphokinase, EC 2.7.6.3
   2-Amino-4-hydroxy-6-hydroxymethyl-7,8-dihydropteridine + ATP → 2-Amino-4-hydroxy-6-hydroxymethyl-7,8-dihydropteridine diphosphate + AMP + proton  (cytosol)
   Genes: BN2512_RS10300
   MetaNetX MNXR55638

13. dihydropteroate synthase, EC 2.5.1.15
   2-Amino-4-hydroxy-6-hydroxymethyl-7,8-dihydropteridine diphosphate + 4-Aminobenzoate → Dihydropteroate + Diphosphate  (cytosol)
   Genes: BN2512_RS10295
   MetaNetX MNXR69004

14. methylenetetrahydrofolate reductase NADPH2, EC 1.5.1.20
   5-Methyltetrahydrofolate + Nicotinamide adenine dinucleotide phosphate ⇌ 2 proton + 5,10-Methylenetetrahydrofolate + Nicotinamide adenine dinucleotide phosphate - reduced  (cytosol)
   Genes: BN2512_RS06475
   MetaNetX MNXR3645

15. GTP 7, 8-8, 9-Dihydrolase, EC 3.5.4.16
   GTP + Water → Formamidopyrimidine nucleoside triphosphate  (cytosol)
   Genes: BN2512_RS10290
   MetaNetX MNXR2834

16. Formamidopyrimidine Nucleoside Triphosphate 7, 8-8, 9-Dihydrolase, EC 3.5.4.16
   Formamidopyrimidine nucleoside triphosphate + Water → 2,5-Diaminopyrimidine nucleoside triphosphate + Formate + proton  (cytosol)
   Genes: BN2512_RS10290
   MetaNetX MNXR85297

17. GTP 7, 8-8, 9-Dihydrolase, EC 3.5.4.16
   2,5-Diaminopyrimidine nucleoside triphosphate → 2,5-Diamino-6-(5-triphosphoryl-3,4-trihydroxy-2-oxopentyl)- amino-4-oxopyrimidine  (cytosol)
   Genes: BN2512_RS10290
   MetaNetX MNXR74388

18. 2-Amino-4-Hydroxy-6- (Erythro-1, 2, 3-Trihydroxypropyl) Dihydropteridine Triphosphate 7, 8-8, 9-Dihydrolase, EC 3.5.4.16
   7,8-dihydroneopterin 3-triphosphate(4-) + Water → 2,5-Diamino-6-(5-triphosphoryl-3,4-trihydroxy-2-oxopentyl)- amino-4-oxopyrimidine  (cytosol)
   Genes: BN2512_RS10290
   MetaNetX MNXR74304